Organism: Thermoflavimicrobium daqui. Proteins placed by automatic annotation (unreviewed entries).

Sub-pathway: UDP-N-acetyl-alpha-D-glucosamine from N-acetyl-alpha-D-glucosamine 1-phosphate
Step 1 of 1: UDP-N-acetylglucosamine diphosphorylase (EC 2.7.7.23); glucosamine-1-phosphate N-acetyltransferase (EC 2.3.1.157). Genes: glmU (DL897_12455, A0A364K2Z4)
  N-acetyl-alpha-D-glucosamine 1-phosphate + UTP + H(+) = UDP-N-acetyl-alpha-D-glucosamine + diphosphate [RHEA:13509]
  alpha-D-glucosamine 1-phosphate + acetyl-CoA = N-acetyl-alpha-D-glucosamine 1-phosphate + CoA + H(+) [RHEA:13725]

Pathway: UDP-N-acetyl-alpha-D-glucosamine biosynthesis (nucleotide-sugar biosynthesis) in Thermoflavimicrobium daqui.
